Peaxi162Scf00606g00073 targets (part 1 of 2)
Petunia axillaris, PlantRegMap

Method: promoter scan with the factor's binding motif, no further support

Genes with the motif in their promoter (1768):
Peaxi162Scf00000g00022, Peaxi162Scf00000g00252, Peaxi162Scf00000g00365, Peaxi162Scf00000g00741, Peaxi162Scf00000g05813, Peaxi162Scf00000t00761, Peaxi162Scf00001g00124, Peaxi162Scf00001g00352, Peaxi162Scf00001g00373, Peaxi162Scf00001g00412, Peaxi162Scf00001g00427, Peaxi162Scf00001g04022, Peaxi162Scf00001g04232, Peaxi162Scf00001g10221, Peaxi162Scf00002g00074, Peaxi162Scf00002g00126, Peaxi162Scf00002g00156, Peaxi162Scf00002g00419, Peaxi162Scf00002g00510, Peaxi162Scf00002g00514, Peaxi162Scf00002g00912, Peaxi162Scf00002g01719, Peaxi162Scf00003g00007, Peaxi162Scf00003g00068, Peaxi162Scf00003g00239,
Peaxi162Scf00003g00315, Peaxi162Scf00003g00342, Peaxi162Scf00003g00717, Peaxi162Scf00003g00719, Peaxi162Scf00003g01630, Peaxi162Scf00003g01724, Peaxi162Scf00003g01818, Peaxi162Scf00003g02445, Peaxi162Scf00003g02545, Peaxi162Scf00003g02841, Peaxi162Scf00003g02933, Peaxi162Scf00003g03344, Peaxi162Scf00003g03752, Peaxi162Scf00003g04835, Peaxi162Scf00003g04840, Peaxi162Scf00003g05235, Peaxi162Scf00003g05238, Peaxi162Scf00003g05241, Peaxi162Scf00003g05373, Peaxi162Scf00003g05374, Peaxi162Scf00003g05391, Peaxi162Scf00004g00010, Peaxi162Scf00004g00138, Peaxi162Scf00004g00187, Peaxi162Scf00004g00464,
Peaxi162Scf00004g02625, Peaxi162Scf00004g03311, Peaxi162Scf00004g04520, Peaxi162Scf00004g04522, Peaxi162Scf00005g01613, Peaxi162Scf00005g05110, Peaxi162Scf00005g05111, Peaxi162Scf00006g00099, Peaxi162Scf00006g01613, Peaxi162Scf00007g00125, Peaxi162Scf00007g00164, Peaxi162Scf00007g00718, Peaxi162Scf00007g00832, Peaxi162Scf00007g01226, Peaxi162Scf00007g01333, Peaxi162Scf00007g01416, Peaxi162Scf00007g01730, Peaxi162Scf00007g02536, Peaxi162Scf00007g02858, Peaxi162Scf00007g02859, Peaxi162Scf00008g02027, Peaxi162Scf00008g02524, Peaxi162Scf00008g03911, Peaxi162Scf00008t00211, Peaxi162Scf00009g00026,
Peaxi162Scf00009g00027, Peaxi162Scf00009g00079, Peaxi162Scf00009g00082, Peaxi162Scf00009g00102, Peaxi162Scf00009g00112, Peaxi162Scf00009g00195, Peaxi162Scf00009g00343, Peaxi162Scf00009g00521, Peaxi162Scf00009g00526, Peaxi162Scf00009g00620, Peaxi162Scf00009g01815, Peaxi162Scf00009g01926, Peaxi162Scf00009g02317, Peaxi162Scf00009g02526, Peaxi162Scf00009g03319, Peaxi162Scf00010g00351, Peaxi162Scf00010g01615, Peaxi162Scf00010t00111, Peaxi162Scf00011g00031, Peaxi162Scf00011g00034, Peaxi162Scf00011g00061, Peaxi162Scf00011g00157, Peaxi162Scf00011g00238, Peaxi162Scf00011g00245, Peaxi162Scf00011g00359,
Peaxi162Scf00011g00739, Peaxi162Scf00011g00819, Peaxi162Scf00011g00820, Peaxi162Scf00011g01534, Peaxi162Scf00011t00012, Peaxi162Scf00012g00231, Peaxi162Scf00012g01926, Peaxi162Scf00012g03216, Peaxi162Scf00013g00007, Peaxi162Scf00013g00098, Peaxi162Scf00013g00122, Peaxi162Scf00013g00140, Peaxi162Scf00013g00304, Peaxi162Scf00013g00332, Peaxi162Scf00013g00339, Peaxi162Scf00013g00739, Peaxi162Scf00013g02410, Peaxi162Scf00013g03114, Peaxi162Scf00014g00212, Peaxi162Scf00014g00219, Peaxi162Scf00014g00222, Peaxi162Scf00015g00191, Peaxi162Scf00015g00521, Peaxi162Scf00015g00527, Peaxi162Scf00015g00530,
Peaxi162Scf00015g00637, Peaxi162Scf00015g00638, Peaxi162Scf00015g00639, Peaxi162Scf00015g02224, Peaxi162Scf00016g00133, Peaxi162Scf00016g00146, Peaxi162Scf00016g00198, Peaxi162Scf00016g00202, Peaxi162Scf00016g00234, Peaxi162Scf00016g00336, Peaxi162Scf00016g00426, Peaxi162Scf00016g00734, Peaxi162Scf00016g01335, Peaxi162Scf00016g01352, Peaxi162Scf00016g01356, Peaxi162Scf00016g01745, Peaxi162Scf00016g02032, Peaxi162Scf00016g02034, Peaxi162Scf00016g02329, Peaxi162Scf00016g02334, Peaxi162Scf00016g02611, Peaxi162Scf00016g02624, Peaxi162Scf00016g03455, Peaxi162Scf00016t00151, Peaxi162Scf00016t00292,
Peaxi162Scf00017g00101, Peaxi162Scf00017g00155, Peaxi162Scf00017g00219, Peaxi162Scf00017g00911, Peaxi162Scf00017g01518, Peaxi162Scf00017g02219, Peaxi162Scf00017g02227, Peaxi162Scf00017g02823, Peaxi162Scf00017g02912, Peaxi162Scf00017g02914, Peaxi162Scf00017g03040, Peaxi162Scf00017g03139, Peaxi162Scf00019g01113, Peaxi162Scf00020g00162, Peaxi162Scf00020g00730, Peaxi162Scf00020g00813, Peaxi162Scf00020g00814, Peaxi162Scf00020g02234, Peaxi162Scf00021g00085, Peaxi162Scf00021g00108, Peaxi162Scf00021g00132, Peaxi162Scf00021g00161, Peaxi162Scf00021g00205, Peaxi162Scf00021g00213, Peaxi162Scf00021g00529,
Peaxi162Scf00021g00627, Peaxi162Scf00021g01218, Peaxi162Scf00021g01312, Peaxi162Scf00021g01317, Peaxi162Scf00021g01519, Peaxi162Scf00021g02317, Peaxi162Scf00022g00106, Peaxi162Scf00023g00720, Peaxi162Scf00023g01329, Peaxi162Scf00024g00024, Peaxi162Scf00024g00035, Peaxi162Scf00024g00165, Peaxi162Scf00024g00231, Peaxi162Scf00024g01922, Peaxi162Scf00025g00059, Peaxi162Scf00025g00263, Peaxi162Scf00025g00276, Peaxi162Scf00025g02313, Peaxi162Scf00025g02322, Peaxi162Scf00026g00009, Peaxi162Scf00026g00055, Peaxi162Scf00026g00288, Peaxi162Scf00026g02614, Peaxi162Scf00027g00138, Peaxi162Scf00027g01311,
Peaxi162Scf00027g02615, Peaxi162Scf00028g00094, Peaxi162Scf00029g00007, Peaxi162Scf00029g00012, Peaxi162Scf00029g00015, Peaxi162Scf00029g00152, Peaxi162Scf00029g00173, Peaxi162Scf00029g02525, Peaxi162Scf00029g03213, Peaxi162Scf00030g00192, Peaxi162Scf00030g00518, Peaxi162Scf00031g00201, Peaxi162Scf00031g00258, Peaxi162Scf00031g00715, Peaxi162Scf00031g00823, Peaxi162Scf00031g01524, Peaxi162Scf00031t00081, Peaxi162Scf00032g00064, Peaxi162Scf00032g00171, Peaxi162Scf00032g00191, Peaxi162Scf00032g01117, Peaxi162Scf00032g01118, Peaxi162Scf00032g02025, Peaxi162Scf00032g02319, Peaxi162Scf00032g03114,
Peaxi162Scf00033g00415, Peaxi162Scf00033g00711, Peaxi162Scf00033g01411, Peaxi162Scf00033g02311, Peaxi162Scf00033g02834, Peaxi162Scf00034g02721, Peaxi162Scf00034g02722, Peaxi162Scf00035g00092, Peaxi162Scf00035g00414, Peaxi162Scf00035g00514, Peaxi162Scf00035g02717, Peaxi162Scf00035g02915, Peaxi162Scf00035g03126, Peaxi162Scf00036g00133, Peaxi162Scf00036g00318, Peaxi162Scf00036g00710, Peaxi162Scf00036g01624, Peaxi162Scf00036g02217, Peaxi162Scf00037g00031, Peaxi162Scf00037g00122, Peaxi162Scf00037g00424, Peaxi162Scf00037g01215, Peaxi162Scf00037g01221, Peaxi162Scf00037g01418, Peaxi162Scf00037g01514,
Peaxi162Scf00038g00247, Peaxi162Scf00038g00841, Peaxi162Scf00038g01034, Peaxi162Scf00038g01142, Peaxi162Scf00038g01145, Peaxi162Scf00038g01734, Peaxi162Scf00038g01811, Peaxi162Scf00038g01820, Peaxi162Scf00038g02230, Peaxi162Scf00038g02237, Peaxi162Scf00038g02243, Peaxi162Scf00038g02329, Peaxi162Scf00038g02335, Peaxi162Scf00038g02342, Peaxi162Scf00038g02533, Peaxi162Scf00038g02647, Peaxi162Scf00039g00159, Peaxi162Scf00039g00427, Peaxi162Scf00039g00614, Peaxi162Scf00039g01234, Peaxi162Scf00039g01412, Peaxi162Scf00039t00041, Peaxi162Scf00039t00161, Peaxi162Scf00040g00021, Peaxi162Scf00040g00031,
Peaxi162Scf00040g00101, Peaxi162Scf00040g00112, Peaxi162Scf00040g00187, Peaxi162Scf00040g00199, Peaxi162Scf00040g03127, Peaxi162Scf00041g00209, Peaxi162Scf00041g00213, Peaxi162Scf00041g00434, Peaxi162Scf00042g02726, Peaxi162Scf00044g01218, Peaxi162Scf00045g00009, Peaxi162Scf00045g00028, Peaxi162Scf00045g00052, Peaxi162Scf00045g00088, Peaxi162Scf00045g00112, Peaxi162Scf00045g00159, Peaxi162Scf00045g00235, Peaxi162Scf00045g00423, Peaxi162Scf00045g00455, Peaxi162Scf00045g00458, Peaxi162Scf00045g00625, Peaxi162Scf00045g00629, Peaxi162Scf00045g00729, Peaxi162Scf00045g01238, Peaxi162Scf00045g01332,
Peaxi162Scf00045g01340, Peaxi162Scf00045g01446, Peaxi162Scf00045g01531, Peaxi162Scf00045g01930, Peaxi162Scf00045g02037, Peaxi162Scf00045g02038, Peaxi162Scf00045g02127, Peaxi162Scf00045t00141, Peaxi162Scf00046g00229, Peaxi162Scf00047g00009, Peaxi162Scf00047g00144, Peaxi162Scf00047g00342, Peaxi162Scf00047g00519, Peaxi162Scf00047g00729, Peaxi162Scf00047g01542, Peaxi162Scf00047g01619, Peaxi162Scf00047g01824, Peaxi162Scf00047g01929, Peaxi162Scf00047g02011, Peaxi162Scf00047g02450, Peaxi162Scf00048g00055, Peaxi162Scf00048g00136, Peaxi162Scf00048g00166, Peaxi162Scf00048g00171, Peaxi162Scf00048g00184,
Peaxi162Scf00048g00194, Peaxi162Scf00048g01417, Peaxi162Scf00048g01514, Peaxi162Scf00049g00019, Peaxi162Scf00049g00231, Peaxi162Scf00049g01112, Peaxi162Scf00049g01323, Peaxi162Scf00050g00101, Peaxi162Scf00050g00214, Peaxi162Scf00050g00313, Peaxi162Scf00050g00314, Peaxi162Scf00050g00628, Peaxi162Scf00050g02113, Peaxi162Scf00051g00193, Peaxi162Scf00051g01114, Peaxi162Scf00051g01410, Peaxi162Scf00052g00119, Peaxi162Scf00053g00715, Peaxi162Scf00053g02317, Peaxi162Scf00054g00098, Peaxi162Scf00054g00197, Peaxi162Scf00055g00164, Peaxi162Scf00056g00015, Peaxi162Scf00056g00031, Peaxi162Scf00056g00201,
Peaxi162Scf00057g00036, Peaxi162Scf00057g00112, Peaxi162Scf00057g00317, Peaxi162Scf00057g02218, Peaxi162Scf00057g02231, Peaxi162Scf00058g00086, Peaxi162Scf00058g00179, Peaxi162Scf00058g00215, Peaxi162Scf00058g00238, Peaxi162Scf00058g00823, Peaxi162Scf00058g02410, Peaxi162Scf00059g00715, Peaxi162Scf00059g00716, Peaxi162Scf00060g00176, Peaxi162Scf00060g00241, Peaxi162Scf00061g01010, Peaxi162Scf00062g00074, Peaxi162Scf00062g00230, Peaxi162Scf00062g00922, Peaxi162Scf00062g00930, Peaxi162Scf00062g01917, Peaxi162Scf00064g00205, Peaxi162Scf00064g00433, Peaxi162Scf00064g00530, Peaxi162Scf00064g01432,
Peaxi162Scf00064g01526, Peaxi162Scf00064g01629, Peaxi162Scf00065g00041, Peaxi162Scf00065g00120, Peaxi162Scf00065g00521, Peaxi162Scf00065g01522, Peaxi162Scf00065g01533, Peaxi162Scf00066g00072, Peaxi162Scf00066g00116, Peaxi162Scf00066g00164, Peaxi162Scf00066g01518, Peaxi162Scf00066g01812, Peaxi162Scf00066g02122, Peaxi162Scf00067g00027, Peaxi162Scf00067g00193, Peaxi162Scf00067g01814, Peaxi162Scf00068g00074, Peaxi162Scf00068g00085, Peaxi162Scf00068g01410, Peaxi162Scf00068g02117, Peaxi162Scf00069g00117, Peaxi162Scf00069g00161, Peaxi162Scf00069g00212, Peaxi162Scf00069g00510, Peaxi162Scf00069g01513,
Peaxi162Scf00069g01733, Peaxi162Scf00069g01736, Peaxi162Scf00069g02134, Peaxi162Scf00070g00122, Peaxi162Scf00070g00319, Peaxi162Scf00071g00077, Peaxi162Scf00071g00438, Peaxi162Scf00071g00528, Peaxi162Scf00071g00544, Peaxi162Scf00071g00728, Peaxi162Scf00071g00831, Peaxi162Scf00071g00936, Peaxi162Scf00071g00937, Peaxi162Scf00071g00940, Peaxi162Scf00072g00222, Peaxi162Scf00073g00129, Peaxi162Scf00073g00181, Peaxi162Scf00073g00231, Peaxi162Scf00073g01115, Peaxi162Scf00073g01324, Peaxi162Scf00073g01611, Peaxi162Scf00073g01929, Peaxi162Scf00073g02029, Peaxi162Scf00073g02335, Peaxi162Scf00074g00039,
Peaxi162Scf00074g00120, Peaxi162Scf00074g00146, Peaxi162Scf00074g00353, Peaxi162Scf00074g00542, Peaxi162Scf00074g00621, Peaxi162Scf00074g00735, Peaxi162Scf00074g00929, Peaxi162Scf00074g01615, Peaxi162Scf00074g01710, Peaxi162Scf00074g01725, Peaxi162Scf00074g01737, Peaxi162Scf00075g00074, Peaxi162Scf00075g00120, Peaxi162Scf00076g00226, Peaxi162Scf00076g00620, Peaxi162Scf00076g00717, Peaxi162Scf00076g00824, Peaxi162Scf00076g01047, Peaxi162Scf00076g01050, Peaxi162Scf00077g01710, Peaxi162Scf00078g00103, Peaxi162Scf00078g00221, Peaxi162Scf00078g00246, Peaxi162Scf00078g00249, Peaxi162Scf00078g00625,
Peaxi162Scf00078g00733, Peaxi162Scf00078g00745, Peaxi162Scf00078g01420, Peaxi162Scf00079g00214, Peaxi162Scf00079g00511, Peaxi162Scf00079g01814, Peaxi162Scf00080g00166, Peaxi162Scf00080g00518, Peaxi162Scf00080g01315, Peaxi162Scf00080g01724, Peaxi162Scf00081g00111, Peaxi162Scf00081g00135, Peaxi162Scf00081g01223, Peaxi162Scf00081g01515, Peaxi162Scf00082g00122, Peaxi162Scf00082g00151, Peaxi162Scf00082g01311, Peaxi162Scf00083g00516, Peaxi162Scf00083g00623, Peaxi162Scf00083g00914, Peaxi162Scf00084g01017, Peaxi162Scf00085g00191, Peaxi162Scf00085g00201, Peaxi162Scf00085g00202, Peaxi162Scf00085g01319,
Peaxi162Scf00086g00052, Peaxi162Scf00086g01110, Peaxi162Scf00087g00012, Peaxi162Scf00087g00128, Peaxi162Scf00087g00814, Peaxi162Scf00087t00131, Peaxi162Scf00088g00042, Peaxi162Scf00088g00044, Peaxi162Scf00088g00076, Peaxi162Scf00088g00085, Peaxi162Scf00088g01011, Peaxi162Scf00089g00072, Peaxi162Scf00089g00152, Peaxi162Scf00089g00241, Peaxi162Scf00089g00523, Peaxi162Scf00089g00912, Peaxi162Scf00089g00930, Peaxi162Scf00089g01024, Peaxi162Scf00089g01132, Peaxi162Scf00089g01316, Peaxi162Scf00089g01842, Peaxi162Scf00090g00194, Peaxi162Scf00091g00313, Peaxi162Scf00091g00412, Peaxi162Scf00091g00413,
Peaxi162Scf00091g00622, Peaxi162Scf00092g00115, Peaxi162Scf00092g00152, Peaxi162Scf00092g00222, Peaxi162Scf00092g00336, Peaxi162Scf00094g01120, Peaxi162Scf00095g00001, Peaxi162Scf00095g00168, Peaxi162Scf00095g00217, Peaxi162Scf00095g00724, Peaxi162Scf00095g00912, Peaxi162Scf00095g00921, Peaxi162Scf00095g01016, Peaxi162Scf00096g01311, Peaxi162Scf00096g01714, Peaxi162Scf00097g00028, Peaxi162Scf00097g00171, Peaxi162Scf00100g00017, Peaxi162Scf00100g00020, Peaxi162Scf00100g00023, Peaxi162Scf00100g00724, Peaxi162Scf00102g00086, Peaxi162Scf00102g00214, Peaxi162Scf00102g00521, Peaxi162Scf00102g00731,
Peaxi162Scf00102g01432, Peaxi162Scf00102g01512, Peaxi162Scf00102g01558, Peaxi162Scf00102g01635, Peaxi162Scf00102g01734, Peaxi162Scf00103g00035, Peaxi162Scf00103g00109, Peaxi162Scf00103g00113, Peaxi162Scf00103g00144, Peaxi162Scf00103g01116, Peaxi162Scf00103g01214, Peaxi162Scf00104g00014, Peaxi162Scf00104g00094, Peaxi162Scf00104g00310, Peaxi162Scf00104g00818, Peaxi162Scf00106g00224, Peaxi162Scf00107g01622, Peaxi162Scf00107g01914, Peaxi162Scf00107g02024, Peaxi162Scf00108g00121, Peaxi162Scf00108g00412, Peaxi162Scf00108g00811, Peaxi162Scf00108g01215, Peaxi162Scf00108g01317, Peaxi162Scf00109g00112,
Peaxi162Scf00109g00310, Peaxi162Scf00109g00411, Peaxi162Scf00110g01110, Peaxi162Scf00110g01622, Peaxi162Scf00111g00225, Peaxi162Scf00111g00532, Peaxi162Scf00111g00533, Peaxi162Scf00111g00632, Peaxi162Scf00111g00826, Peaxi162Scf00111g01322, Peaxi162Scf00114g00001, Peaxi162Scf00114g00117, Peaxi162Scf00114g00812, Peaxi162Scf00116g00028, Peaxi162Scf00116g00118, Peaxi162Scf00117g00094, Peaxi162Scf00117g01316, Peaxi162Scf00118g00031, Peaxi162Scf00118g00061, Peaxi162Scf00118g00149, Peaxi162Scf00118g01317, Peaxi162Scf00119g00014, Peaxi162Scf00119g00015, Peaxi162Scf00119g00111, Peaxi162Scf00119g00947,
Peaxi162Scf00119g01015, Peaxi162Scf00120g00519, Peaxi162Scf00121g00018, Peaxi162Scf00121g00414, Peaxi162Scf00121g02441, Peaxi162Scf00122g00144, Peaxi162Scf00122g00181, Peaxi162Scf00122g02215, Peaxi162Scf00123g00096, Peaxi162Scf00123g01015, Peaxi162Scf00123g01116, Peaxi162Scf00124g01420, Peaxi162Scf00125g00089, Peaxi162Scf00125g01016, Peaxi162Scf00125g01321, Peaxi162Scf00126g00124, Peaxi162Scf00126g00418, Peaxi162Scf00126g01125, Peaxi162Scf00127g00127, Peaxi162Scf00128g00020, Peaxi162Scf00128g00134, Peaxi162Scf00128g00318, Peaxi162Scf00128g00437, Peaxi162Scf00128g00455, Peaxi162Scf00128g00629,
Peaxi162Scf00128g00722, Peaxi162Scf00128g00834, Peaxi162Scf00128g01138, Peaxi162Scf00128g01742, Peaxi162Scf00129g00129, Peaxi162Scf00129g00737, Peaxi162Scf00129g00742, Peaxi162Scf00129g01640, Peaxi162Scf00129g01671, Peaxi162Scf00130g00004, Peaxi162Scf00130g00063, Peaxi162Scf00130g00724, Peaxi162Scf00130g00831, Peaxi162Scf00130g00832, Peaxi162Scf00130g10019, Peaxi162Scf00131g10029, Peaxi162Scf00132g00056, Peaxi162Scf00132g00081, Peaxi162Scf00132g00112, Peaxi162Scf00132g00233, Peaxi162Scf00132g01411, Peaxi162Scf00133g00149, Peaxi162Scf00133g00171, Peaxi162Scf00133g00613, Peaxi162Scf00133t00081,
Peaxi162Scf00134g00810, Peaxi162Scf00134g01220, Peaxi162Scf00135g00082, Peaxi162Scf00135g00213, Peaxi162Scf00135g00417, Peaxi162Scf00135g01012, Peaxi162Scf00136g00128, Peaxi162Scf00136g00622, Peaxi162Scf00137g00026, Peaxi162Scf00138g00041, Peaxi162Scf00138g00207, Peaxi162Scf00138g01512, Peaxi162Scf00139g00013, Peaxi162Scf00139g00016, Peaxi162Scf00139g00057, Peaxi162Scf00139g00098, Peaxi162Scf00139g01118, Peaxi162Scf00140g00139, Peaxi162Scf00140g01012, Peaxi162Scf00140g01128, Peaxi162Scf00140g01342, Peaxi162Scf00141g00081, Peaxi162Scf00141g00924, Peaxi162Scf00141g01026, Peaxi162Scf00145g00117,
Peaxi162Scf00145g00144, Peaxi162Scf00145g00215, Peaxi162Scf00145g00221, Peaxi162Scf00145g01214, Peaxi162Scf00146g00068, Peaxi162Scf00146g00085, Peaxi162Scf00146g01127, Peaxi162Scf00147g00136, Peaxi162Scf00147g00613, Peaxi162Scf00147g00710, Peaxi162Scf00147t00072, Peaxi162Scf00148g00088, Peaxi162Scf00149g00075, Peaxi162Scf00149g00222, Peaxi162Scf00149g00225, Peaxi162Scf00149g00312, Peaxi162Scf00150g10111, Peaxi162Scf00152g00009, Peaxi162Scf00152g00093, Peaxi162Scf00152g00111, Peaxi162Scf00152g00154, Peaxi162Scf00152g00242, Peaxi162Scf00152g00245, Peaxi162Scf00152g00641, Peaxi162Scf00152g00829,
Peaxi162Scf00152g01227, Peaxi162Scf00152g01342, Peaxi162Scf00152g01528, Peaxi162Scf00152g01635, Peaxi162Scf00152g01637, Peaxi162Scf00153g00186, Peaxi162Scf00153g01023, Peaxi162Scf00153g01027, Peaxi162Scf00153g01319, Peaxi162Scf00154g00133, Peaxi162Scf00154g00818, Peaxi162Scf00154g00930, Peaxi162Scf00156g00062, Peaxi162Scf00156g00312, Peaxi162Scf00156g00915, Peaxi162Scf00156g01211, Peaxi162Scf00158g00413, Peaxi162Scf00159g00034, Peaxi162Scf00159g00820, Peaxi162Scf00159g01029, Peaxi162Scf00160g00105, Peaxi162Scf00160g00106, Peaxi162Scf00160g00714, Peaxi162Scf00160g00912, Peaxi162Scf00160g01117,
Peaxi162Scf00160g01521, Peaxi162Scf00160g01635, Peaxi162Scf00162g00042, Peaxi162Scf00163g00009, Peaxi162Scf00163g00081, Peaxi162Scf00163g00178, Peaxi162Scf00163g00910, Peaxi162Scf00164g00097, Peaxi162Scf00164g00155, Peaxi162Scf00164g01413, Peaxi162Scf00164g01524, Peaxi162Scf00165g00082, Peaxi162Scf00165g00213, Peaxi162Scf00165g01517, Peaxi162Scf00166g00212, Peaxi162Scf00166g00626, Peaxi162Scf00167g00017, Peaxi162Scf00167g00092, Peaxi162Scf00167g00211, Peaxi162Scf00168g00072, Peaxi162Scf00169g00094, Peaxi162Scf00169g00319, Peaxi162Scf00169g01812, Peaxi162Scf00170g00322, Peaxi162Scf00171g00033,
Peaxi162Scf00171g00036, Peaxi162Scf00171g00065, Peaxi162Scf00171g00419, Peaxi162Scf00171g00427, Peaxi162Scf00171g00525, Peaxi162Scf00171g00727, Peaxi162Scf00171g00918, Peaxi162Scf00171g01124, Peaxi162Scf00173g00083, Peaxi162Scf00174g00217, Peaxi162Scf00175g00013, Peaxi162Scf00175g00109, Peaxi162Scf00176g00164, Peaxi162Scf00177g00065, Peaxi162Scf00178g00015, Peaxi162Scf00178g00132, Peaxi162Scf00178g01715, Peaxi162Scf00179g00544, Peaxi162Scf00179g01018, Peaxi162Scf00180g00711, Peaxi162Scf00182g00009, Peaxi162Scf00182g00118, Peaxi162Scf00186g00004, Peaxi162Scf00186g01312, Peaxi162Scf00188g00009,
Peaxi162Scf00188g00617, Peaxi162Scf00188g00624, Peaxi162Scf00188g00813, Peaxi162Scf00188g01019, Peaxi162Scf00191g00113, Peaxi162Scf00191g01422, Peaxi162Scf00191g01425, Peaxi162Scf00192g00022, Peaxi162Scf00192g00216, Peaxi162Scf00192g00217, Peaxi162Scf00192g00613, Peaxi162Scf00192g00828, Peaxi162Scf00192g01213, Peaxi162Scf00192g01411, Peaxi162Scf00192g01413, Peaxi162Scf00193g00094, Peaxi162Scf00193g00730, Peaxi162Scf00193g00816, Peaxi162Scf00194g00002, Peaxi162Scf00194g00014, Peaxi162Scf00194g01039, Peaxi162Scf00195g00313, Peaxi162Scf00195g01111, Peaxi162Scf00195g01223, Peaxi162Scf00195g10122,
Peaxi162Scf00196g01022, Peaxi162Scf00198g00217, Peaxi162Scf00198g00411, Peaxi162Scf00198t00114, Peaxi162Scf00200g01314, Peaxi162Scf00200g01611, Peaxi162Scf00202g00089, Peaxi162Scf00202g00314, Peaxi162Scf00203g00110, Peaxi162Scf00203g00126, Peaxi162Scf00204g00167, Peaxi162Scf00206g00019, Peaxi162Scf00206g00063, Peaxi162Scf00207g00045, Peaxi162Scf00207g00133, Peaxi162Scf00207g00139, Peaxi162Scf00207g00149, Peaxi162Scf00207g00165, Peaxi162Scf00207g00442, Peaxi162Scf00207g00728, Peaxi162Scf00207g00940, Peaxi162Scf00207g01050, Peaxi162Scf00207g01134, Peaxi162Scf00207g01137, Peaxi162Scf00207g01313,
Peaxi162Scf00207g01354, Peaxi162Scf00207g01546, Peaxi162Scf00208g00005, Peaxi162Scf00209g00012, Peaxi162Scf00209g00017, Peaxi162Scf00209g00937, Peaxi162Scf00210g00093, Peaxi162Scf00211g00310, Peaxi162Scf00212g00073, Peaxi162Scf00212g00216, Peaxi162Scf00212g00516, Peaxi162Scf00213g00118, Peaxi162Scf00213g00937, Peaxi162Scf00213g01420, Peaxi162Scf00213g01724, Peaxi162Scf00218g02111, Peaxi162Scf00219g00078, Peaxi162Scf00219g00714, Peaxi162Scf00219g00718, Peaxi162Scf00220g00211, Peaxi162Scf00221g01118, Peaxi162Scf00222g00057, Peaxi162Scf00222g00059, Peaxi162Scf00222g00316, Peaxi162Scf00222g00329,
Peaxi162Scf00222g00714, Peaxi162Scf00224g00513, Peaxi162Scf00225g00132, Peaxi162Scf00225g00522, Peaxi162Scf00226g00112, Peaxi162Scf00227g00048, Peaxi162Scf00228g00024, Peaxi162Scf00228g00099, Peaxi162Scf00228g00113, Peaxi162Scf00229g01010, Peaxi162Scf00230g00038, Peaxi162Scf00231g00617, Peaxi162Scf00231g00915, Peaxi162Scf00231g00918, Peaxi162Scf00231g01017, Peaxi162Scf00231g01117, Peaxi162Scf00232g00022, Peaxi162Scf00232g00076, Peaxi162Scf00232g00102, Peaxi162Scf00232g00104, Peaxi162Scf00232g00110, Peaxi162Scf00232g00416, Peaxi162Scf00234g00019, Peaxi162Scf00235g00010, Peaxi162Scf00235g00064,
Peaxi162Scf00235g00085, Peaxi162Scf00235g00317, Peaxi162Scf00235g00425, Peaxi162Scf00235g00720, Peaxi162Scf00235g00733, Peaxi162Scf00235g00837, Peaxi162Scf00236g00013, Peaxi162Scf00237g00101, Peaxi162Scf00237g02221, Peaxi162Scf00238g00131, Peaxi162Scf00240g00144, Peaxi162Scf00240g01427, Peaxi162Scf00241g00030, Peaxi162Scf00241g00224, Peaxi162Scf00241g00420, Peaxi162Scf00241g00916, Peaxi162Scf00242g00415, Peaxi162Scf00246g00096, Peaxi162Scf00246g00103, Peaxi162Scf00246g01120, Peaxi162Scf00247g00012, Peaxi162Scf00247g00049, Peaxi162Scf00247g00412, Peaxi162Scf00248g00312, Peaxi162Scf00250g00011,
Peaxi162Scf00250g00016, Peaxi162Scf00251g01217, Peaxi162Scf00252g00123, Peaxi162Scf00252g00310, Peaxi162Scf00252g00416, Peaxi162Scf00253g00142, Peaxi162Scf00253g00723, Peaxi162Scf00253g01410, Peaxi162Scf00254g00147, Peaxi162Scf00254g00512, Peaxi162Scf00254g00516, Peaxi162Scf00255g01119, Peaxi162Scf00257g00078, Peaxi162Scf00257g00104, Peaxi162Scf00258g00123, Peaxi162Scf00258g00315, Peaxi162Scf00258g00438, Peaxi162Scf00258g00728, Peaxi162Scf00260g00418, Peaxi162Scf00261g00149, Peaxi162Scf00262g00059, Peaxi162Scf00263g00229, Peaxi162Scf00263g00927, Peaxi162Scf00263g01414, Peaxi162Scf00264g00089
